Lysine degradation - Candidatus Megaera polyxenophila
KEGG pathway mpoy00310
Organism: Candidatus Megaera polyxenophila (Prokaryotes > Bacteria > Alphaproteobacteria > Megaera)
Projected from a reference pathway through KEGG orthologs, so not all of it need apply to this organism.
Only part of this genome's gene assignments is listed here.
Class: Metabolism > Amino acid metabolism

Reactions
- Enzyme N6-(dihydrolipoyl)lysine => Enzyme N6-(lipoyl)lysine. Enzyme N6-(dihydrolipoyl)lysine + NAD+ <=> Enzyme N6-(lipoyl)lysine + NADH + H+ (R07618, EC 1.8.1.4). Catalysed by dihydrolipoyl dehydrogenase: lpdA (N3Z16_00940), lpdA (N3Z16_08310).
